Organism: Buttiauxella 3AFRM03, genome GCF_003675305.1 (Gammaproteobacteria); 9 of 13 orthologous groups of one pathway present.

- PanB, Ketopantoate hydroxymethyltransferase (COG0413; EC 2.1.2.11): D8682_RS11275 (WP_064539836.1, 264 aa)
  (6R)-5,10-methylene-5,6,7,8-tetrahydrofolate + 3-methyl-2-oxobutanoate + H2O = 2-dehydropantoate + (6S)-5,6,7,8-tetrahydrofolate
- PanE, Ketopantoate reductase (COG1893; EC 1.1.1.169): D8682_RS10400 (WP_064549153.1, 304 aa)
  (R)-pantoate + NADP(+) = 2-dehydropantoate + NADPH + H(+)
- PanD, Aspartate 1-decarboxylase (COG0853; EC 4.1.1.11): D8682_RS11285 (WP_034493438.1, 126 aa)
  L-aspartate + H(+) = beta-alanine + CO2
- GadA, Aspartate 1-decarboxylase (COG0076; EC 4.1.1.11): D8682_RS02355 (WP_121815614.1, 490 aa), D8682_RS13595 (WP_064540979.1, 465 aa)
  L-aspartate + H(+) = beta-alanine + CO2
- PanC, Pantothenate synthetase (pantoate--beta-alanine ligase, AMP-forming) (COG0414; EC 6.3.2.1): D8682_RS11280 (WP_121814285.1, 284 aa)
  (R)-pantoate + beta-alanine + ATP = (R)-pantothenate + AMP + diphosphate + H(+)
- CoaA, Pantothenate kinase (COG1072; EC 2.7.1.33): D8682_RS14370 (WP_064541419.1, 316 aa), D8682_RS19385 (WP_064543592.1, 235 aa)
  (R)-pantothenate + ATP = (R)-4'-phosphopantothenate + ADP + H(+)
- CoaBC, Phosphopantothenoylcysteine synthetase (COG0452; EC 4.1.1.36;EC 6.3.2.5): D8682_RS15235 (WP_064541915.1, 403 aa)
  N-[(R)-4-phosphopantothenoyl]-L-cysteine + H(+) = (R)-4'-phosphopantetheine + CO2; (R)-4'-phosphopantothenate + L-cysteine + CTP = N-[(R)-4-phosphopantothenoyl]-L-cysteine + CMP + diphosphate + H(+)
- CoaD, Phosphopantetheine adenylyltransferase (COG0669; EC 2.7.7.3): D8682_RS15210 (WP_064541812.1, 164 aa)
  (R)-4'-phosphopantetheine + ATP + H(+) = 3'-dephospho-CoA + diphosphate
- CoaE, Dephospho-CoA kinase (COG0237; EC 2.7.1.24): D8682_RS11465 (WP_064539906.1, 206 aa)
  3'-dephospho-CoA + ATP = ADP + CoA + H(+)
Not found in this genome: aPPS (COG1701), PanK (COG5146), PoK (COG1829), CAB4 (COG1019)

Pathway or system: Pantothenate/CoA biosynthesis.
